RNA processing > RNA surveillance > exosome complex > associated co-factor activities
Dioscorea dumetorum, MapMan bin assignment (PLAZA 5.0)

Identifier: 16.4.1.2
Parent bin: RNA processing > RNA surveillance > exosome complex
Child terms with annotated genes: RNA processing > RNA surveillance > exosome complex > associated co-factor activities > exoribonuclease (RRP6L) (7); RNA processing > RNA surveillance > exosome complex > associated co-factor activities > exoribonuclease (Dis3/RRP44) (1); RNA processing > RNA surveillance > exosome complex > associated co-factor activities > Nuclear Exosome Targeting (NEXT) activation complex (2); RNA processing > RNA surveillance > exosome complex > associated co-factor activities > RNA degradation surveillance factor (SOP1) (1); RNA processing > RNA surveillance > exosome complex > associated co-factor activities > poly(A) RNA polymerase (TRF4) (2); RNA processing > RNA surveillance > exosome complex > associated co-factor activities > SUPERKILLER (SKI) regulation complex (5); RNA processing > RNA surveillance > exosome complex > associated co-factor activities > regulatory cofactor (RST1) (1)

RNA processing > RNA surveillance > exosome complex > associated co-factor activities > exoribonuclease (RRP6L) (7):
DDU106G0015, DDU108G0015, DDU113G0020, DDU116G0017, DDU444G0109, DDU456G0008, DDU509G0258

RNA processing > RNA surveillance > exosome complex > associated co-factor activities > exoribonuclease (Dis3/RRP44) (1):
DDU689G0043

RNA processing > RNA surveillance > exosome complex > associated co-factor activities > Nuclear Exosome Targeting (NEXT) activation complex (2):
- DDU506G0055
- DDU544G0014

RNA processing > RNA surveillance > exosome complex > associated co-factor activities > RNA degradation surveillance factor (SOP1) (1):
DDU902G0008

RNA processing > RNA surveillance > exosome complex > associated co-factor activities > poly(A) RNA polymerase (TRF4) (2):
DDU879G0459, DDU856G0004

RNA processing > RNA surveillance > exosome complex > associated co-factor activities > SUPERKILLER (SKI) regulation complex (5):
- DDU171G0053
- DDU272G0024
- DDU602G0050
- DDU689G0202
- DDU888G0108

RNA processing > RNA surveillance > exosome complex > associated co-factor activities > regulatory cofactor (RST1) (1):
- DDU512G0104
